L-methionine biosynthesis via de novo pathway in Pisolithus tinctorius Marx 270

Class: Amino-acid biosynthesis. Proteins placed by automatic annotation (unreviewed entries).

Sub-pathway: L-homoserine from L-aspartate
Step 2 of 3: aspartate-semialdehyde dehydrogenase (EC 1.2.1.11). Genes: M404DRAFT_993371 (A0A0C3PUB7)
  L-aspartate 4-semialdehyde + phosphate + NADP(+) = 4-phospho-L-aspartate + NADPH + H(+) [RHEA:24284]
Step 3 of 3: homoserine dehydrogenase (EC 1.1.1.3). Genes: M404DRAFT_121612 (A0A0C3KX35)
  L-homoserine + NADP(+) = L-aspartate 4-semialdehyde + NADPH + H(+) [RHEA:15761]

Not placed at a step:
Other members. Genes: M404DRAFT_124945 (A0A0C3PTZ3)
